Organism: Paracellulophaga baltica. Proteins placed by automatic annotation (unreviewed entries).

Member: UDP-3-O-(3-hydroxymyristoyl)glucosamine N-acyltransferase (EC 2.3.1.191). Genes: lpxD (SAMN04487992_104135, A0A1G7G588), lpxD (SAMN04487992_104199, A0A1G7G8D1)
  a UDP-3-O-[(3R)-3-hydroxyacyl]-alpha-D-glucosamine + a (3R)-hydroxyacyl-[ACP] = a UDP-2-N,3-O-bis[(3R)-3-hydroxyacyl]-alpha-D-glucosamine + holo-[ACP] + H(+) [RHEA:53836]

Pathway: LPS lipid A biosynthesis (bacterial outer membrane biogenesis) in Paracellulophaga baltica.
